Organism: Acer truncatum
Source: MapMan bin assignment (PLAZA 5.0)

Assembly factor (1):
Atru.chr1.362

MinD-interacting factor (1):
Atru.chr13.78

Assembly factor (1):
Atru.chr11.1702

Assembly factor (1):
Atru.chr11.1028

Assembly regulator (1):
Atru.chr13.353

MapMan bin: Cell cycle organisation > organelle division > plastid division > FtsZ ring placement
Identifier: 13.6.1.2
Parent bin: Cell cycle organisation > organelle division > plastid division
Child terms with annotated genes: Cell cycle organisation > organelle division > plastid division > FtsZ ring placement > assembly factor (MinD) (1); Cell cycle organisation > organelle division > plastid division > FtsZ ring placement > MinD-interacting factor (MCD1) (1); Cell cycle organisation > organelle division > plastid division > FtsZ ring placement > assembly factor (MinE) (1); Cell cycle organisation > organelle division > plastid division > FtsZ ring placement > assembly factor (ARC3) (1); Cell cycle organisation > organelle division > plastid division > FtsZ ring placement > assembly regulator (ARC6) (1)
